A KEGG organism pathway
Organism: Mucilaginibacter ginsenosidivorans (Prokaryotes > Bacteria > Bacteroidota > Mucilaginibacter)
The steps and any description are KEGG's general ones. This genome's genes are matched to them by orthology.

[Reactions]
* Homogentisate => 4-Maleylacetoacetate. Homogentisate + Oxygen <=> 4-Maleylacetoacetate (R02519, EC 1.13.11.5). Catalysed by homogentisate 1,2-dioxygenase: FRZ54_22300.
* 4-Fumarylacetoacetate => Fumarate + Acetoacetate. Acetoacetate + Fumarate <=> 4-Fumarylacetoacetate + H2O (R01364, EC 3.7.1.2). Catalysed by fumarylacetoacetate (FAA) hydrolase: FRZ54_22295.
* Acrylamide => Acrylic acid. Acrylic acid + Ammonia <=> Acrylamide + H2O (R05551, EC 3.5.1.4). Catalysed by amidase: FRZ54_13875.
* 3-Vinylcatechol => 2-Hydroxy-6-oxoocta-2,4,7-trienoate. 3-Vinylcatechol + Oxygen <=> 2-Hydroxy-6-oxoocta-2,4,7-trienoate (R05404, EC 1.13.11.2). Catalysed by catechol 2,3-dioxygenase: FRZ54_21505.
* 2-Phenylacetamide => Phenylacetic acid. 2-Phenylacetamide + H2O <=> Phenylacetic acid + Ammonia (R02540, EC 3.5.1.4). Catalysed by amidase: FRZ54_13875.

Name of this pathway: Styrene degradation - Mucilaginibacter ginsenosidivorans
KEGG pathway mgin00643
Class: Metabolism > Xenobiotics biodegradation and metabolism
